# RNA biosynthesis > RNA polymerase II-dependent transcription > transcription elongation > SPT6-IWS1 transcription elongation complex

Organism: Amborella trichopoda
Source: MapMan bin assignment (PLAZA 5.0)

RNA biosynthesis > RNA polymerase II-dependent transcription > transcription elongation > SPT6-IWS1 transcription elongation complex > component SPT6 (1):
ATR0782G064

RNA biosynthesis > RNA polymerase II-dependent transcription > transcription elongation > SPT6-IWS1 transcription elongation complex > component IWS1 (2):
- ATR0559G075
- ATR0564G077

Identifier: 15.3.5.4
Parent bin: RNA biosynthesis > RNA polymerase II-dependent transcription > transcription elongation
Child terms with annotated genes: RNA biosynthesis > RNA polymerase II-dependent transcription > transcription elongation > SPT6-IWS1 transcription elongation complex > component SPT6 (1); RNA biosynthesis > RNA polymerase II-dependent transcription > transcription elongation > SPT6-IWS1 transcription elongation complex > component IWS1 (2)
